Organism: Sclerotinia borealis F-4128. Proteins placed by automatic annotation (unreviewed entries).

Member: thymidylate synthase (EC 2.1.1.45). Genes: SBOR_8792 (W9C4N5)
  dUMP + (6R)-5,10-methylene-5,6,7,8-tetrahydrofolate = 7,8-dihydrofolate + dTMP [RHEA:12104]

Pathway: dTTP biosynthesis (pyrimidine metabolism) in Sclerotinia borealis F-4128.
